CD5
Organism: Equus caballus

Ligands in cell-cell communication lists:
1. CD5: listed by ConnectomeDB2025; inferred from the human pair; PMID 20952682
2. CD5L: listed by ConnectomeDB2025; inferred from the human pair; PMID 9723705
3. CD72: listed by ConnectomeDB2025; inferred from the human pair; PMID 1711157, 8757302, 8806810
4. IL6 (Interleukin-6): listed by ConnectomeDB2025; inferred from the human pair; PMID 27096320